# PH01000220G0710 targets

Organism: Phyllostachys heterocycla
Source: PlantRegMap
Method: promoter motif matches that lie in conserved elements or pass the FunTFBS conservation filter

Targets with a functional binding site (FunTFBS) (149):
PH01000003G3120, PH01000006G1150, PH01000009G3360, PH01000010G1130, PH01000012G1630, PH01000017G1130, PH01000019G0440, PH01000019G1410, PH01000019G1900, PH01000021G0040, PH01000025G0840, PH01000025G1990, PH01000026G1030, PH01000029G1980, PH01000031G0300, PH01000034G0840, PH01000038G1830, PH01000041G1410, PH01000044G1710, PH01000054G0470, PH01000055G1770, PH01000065G0660, PH01000066G0750, PH01000068G1550, PH01000071G0570,
PH01000082G1810, PH01000083G1710, PH01000084G0370, PH01000090G0900, PH01000097G0900, PH01000105G1210, PH01000109G1200, PH01000140G1330, PH01000145G0840, PH01000161G0210, PH01000170G1390, PH01000185G0890, PH01000207G0220, PH01000209G0490, PH01000212G0130, PH01000246G0180, PH01000259G0310, PH01000262G1390, PH01000265G1050, PH01000277G0430, PH01000287G0170, PH01000313G1020, PH01000314G0570, PH01000340G1150, PH01000370G0930,
PH01000381G0510, PH01000394G0340, PH01000397G0230, PH01000423G0840, PH01000431G0950, PH01000441G0480, PH01000450G0290, PH01000451G0380, PH01000470G0100, PH01000515G0330, PH01000532G0300, PH01000542G0390, PH01000552G0660, PH01000554G0650, PH01000566G0350, PH01000572G0370, PH01000589G0750, PH01000600G0230, PH01000614G0350, PH01000617G0440, PH01000639G0680, PH01000641G0240, PH01000708G0070, PH01000710G0650, PH01000737G0560,
PH01000844G0150, PH01000844G0310, PH01000850G0530, PH01000873G0510, PH01000925G0590, PH01000940G0300, PH01000941G0100, PH01000968G0370, PH01000980G0540, PH01000985G0260, PH01001038G0580, PH01001041G0530, PH01001090G0580, PH01001117G0220, PH01001169G0230, PH01001169G0490, PH01001169G0510, PH01001170G0240, PH01001210G0100, PH01001214G0510, PH01001259G0190, PH01001339G0520, PH01001344G0260, PH01001381G0490, PH01001491G0460,
PH01001512G0470, PH01001603G0400, PH01001631G0230, PH01001658G0410, PH01001678G0350, PH01001683G0210, PH01001740G0220, PH01001756G0310, PH01001759G0460, PH01001808G0170, PH01001995G0390, PH01002098G0070, PH01002160G0190, PH01002203G0200, PH01002267G0020, PH01002269G0090, PH01002293G0100, PH01002335G0200, PH01002481G0160, PH01002499G0090, PH01002506G0150, PH01002557G0120, PH01002601G0250, PH01002623G0240, PH01002654G0270,
PH01002807G0040, PH01002874G0100, PH01002970G0210, PH01003051G0090, PH01003078G0060, PH01003244G0020, PH01003488G0030, PH01003579G0080, PH01003628G0150, PH01003628G0160, PH01003798G0070, PH01003840G0090, PH01003894G0070, PH01003916G0020, PH01004291G0080, PH01004609G0080, PH01004712G0080, PH01004732G0010, PH01005187G0090, PH01005386G0020, PH01005870G0010, PH01006176G0030, PH01006322G0040, PH01008005G0010

Targets with a motif in a conserved element (415):
PH01000001G0720, PH01000001G1960, PH01000001G3190, PH01000002G0130, PH01000002G1550, PH01000002G1570, PH01000002G2670, PH01000002G3110, PH01000003G1050, PH01000003G1230, PH01000004G1860, PH01000006G2680, PH01000007G1750, PH01000008G1310, PH01000008G1560, PH01000009G0530, PH01000009G2810, PH01000014G1850, PH01000014G2500, PH01000015G0090, PH01000017G0070, PH01000017G0440, PH01000017G1560, PH01000017G2400, PH01000018G0370,
PH01000018G0850, PH01000020G1330, PH01000020G1780, PH01000021G0290, PH01000025G2160, PH01000026G0450, PH01000026G1270, PH01000028G0240, PH01000029G0270, PH01000030G1080, PH01000033G1790, PH01000033G2170, PH01000035G0830, PH01000038G0050, PH01000039G0790, PH01000040G1880, PH01000041G0270, PH01000044G1560, PH01000045G0410, PH01000045G1100, PH01000046G0160, PH01000047G0550, PH01000053G2220, PH01000053G2340, PH01000054G1270,
PH01000054G1900, PH01000057G0560, PH01000059G1690, PH01000063G1010, PH01000064G1250, PH01000064G2160, PH01000065G2010, PH01000068G0320, PH01000070G1810, PH01000072G1090, PH01000073G0850, PH01000078G0450, PH01000078G1430, PH01000081G0620, PH01000081G0960, PH01000087G0440, PH01000090G1410, PH01000103G1690, PH01000104G0710, PH01000107G1600, PH01000108G0820, PH01000112G1050, PH01000113G0780, PH01000113G1370, PH01000117G0120,
PH01000117G0850, PH01000119G0500, PH01000122G1270, PH01000122G1780, PH01000125G0950, PH01000127G1020, PH01000135G0620, PH01000138G0790, PH01000138G1000, PH01000140G0580, PH01000140G0830, PH01000141G1520, PH01000148G1480, PH01000150G0150, PH01000162G0420, PH01000162G0760, PH01000173G0200, PH01000174G0220, PH01000174G1100, PH01000181G0150, PH01000183G0040, PH01000183G0590, PH01000183G0980, PH01000188G0670, PH01000193G1260,
PH01000194G0810, PH01000197G0410, PH01000197G0460, PH01000197G1120, PH01000200G0300, PH01000203G0800, PH01000208G1110, PH01000212G0840, PH01000214G0590, PH01000214G1080, PH01000215G1140, PH01000216G0880, PH01000242G0340, PH01000244G0120, PH01000254G0720, PH01000256G0230, PH01000261G1350, PH01000267G0950, PH01000271G0440, PH01000277G0690, PH01000280G0820, PH01000282G1230, PH01000288G0540, PH01000292G1290, PH01000302G0910,
PH01000303G0350, PH01000316G1010, PH01000320G0050, PH01000321G0560, PH01000327G0840, PH01000332G0140, PH01000342G0910, PH01000349G0220, PH01000352G0610, PH01000355G0090, PH01000358G0570, PH01000361G0860, PH01000367G0090, PH01000378G0350, PH01000378G0990, PH01000384G0300, PH01000390G0450, PH01000393G0380, PH01000397G0550, PH01000407G0960, PH01000412G0010, PH01000420G0100, PH01000433G0890, PH01000450G0080, PH01000453G0130,
PH01000467G0290, PH01000468G0060, PH01000468G1050, PH01000471G0080, PH01000479G0550, PH01000489G0200, PH01000496G0070, PH01000497G0320, PH01000497G0760, PH01000500G0090, PH01000508G0150, PH01000517G0290, PH01000519G0700, PH01000519G0840, PH01000524G0220, PH01000537G0800, PH01000543G0340, PH01000554G0550, PH01000555G0130, PH01000558G0420, PH01000574G0340, PH01000575G0620, PH01000584G0630, PH01000592G0750, PH01000595G0350,
PH01000597G0530, PH01000606G0870, PH01000606G0880, PH01000606G0900, PH01000617G0820, PH01000618G0650, PH01000621G0330, PH01000627G0150, PH01000627G0450, PH01000627G0550, PH01000637G0050, PH01000649G0690, PH01000652G0840, PH01000653G0110, PH01000658G0350, PH01000664G0030, PH01000665G0180, PH01000667G0100, PH01000669G0370, PH01000672G0410, PH01000704G0390, PH01000728G0080, PH01000749G0570, PH01000759G0180, PH01000767G0710,
PH01000775G0830, PH01000775G0840, PH01000778G0010, PH01000781G0750, PH01000783G0010, PH01000801G0150, PH01000801G0160, PH01000802G0350, PH01000803G0670, PH01000827G0180, PH01000829G0430, PH01000831G0330, PH01000832G0430, PH01000840G0650, PH01000844G0620, PH01000848G0670, PH01000853G0020, PH01000872G0050, PH01000877G0160, PH01000891G0470, PH01000892G0410, PH01000905G0290, PH01000917G0300, PH01000934G0680, PH01000937G0540,
PH01000943G0520, PH01000969G0350, PH01000978G0280, PH01000981G0060, PH01001001G0330, PH01001002G0190, PH01001006G0010, PH01001014G0590, PH01001028G0270, PH01001033G0230, PH01001042G0030, PH01001051G0170, PH01001052G0490, PH01001053G0370, PH01001059G0360, PH01001063G0080, PH01001063G0110, PH01001091G0310, PH01001095G0560, PH01001101G0300, PH01001105G0500, PH01001113G0130, PH01001115G0440, PH01001123G0180, PH01001125G0050,
PH01001133G0100, PH01001133G0430, PH01001142G0610, PH01001151G0360, PH01001159G0170, PH01001164G0610, PH01001169G0340, PH01001177G0450, PH01001181G0320, PH01001197G0530, PH01001205G0030, PH01001208G0400, PH01001209G0530, PH01001231G0470, PH01001239G0380, PH01001239G0520, PH01001279G0410, PH01001281G0080, PH01001301G0200, PH01001307G0260, PH01001317G0310, PH01001343G0230, PH01001344G0170, PH01001344G0480, PH01001350G0320,
PH01001366G0360, PH01001372G0320, PH01001382G0090, PH01001385G0260, PH01001405G0180, PH01001405G0290, PH01001427G0390, PH01001428G0260, PH01001439G0390, PH01001465G0380, PH01001473G0270, PH01001530G0300, PH01001533G0330, PH01001551G0040, PH01001584G0050, PH01001585G0130, PH01001587G0200, PH01001618G0230, PH01001631G0260, PH01001634G0120, PH01001634G0130, PH01001668G0080, PH01001672G0070, PH01001673G0250, PH01001721G0190,
PH01001734G0370, PH01001746G0190, PH01001758G0190, PH01001784G0340, PH01001789G0040, PH01001797G0270, PH01001803G0260, PH01001821G0140, PH01001842G0440, PH01001871G0100, PH01001880G0400, PH01001895G0420, PH01001896G0060, PH01001899G0080, PH01001910G0040, PH01001914G0110, PH01001917G0170, PH01001937G0230, PH01001944G0040, PH01001955G0240, PH01001991G0310, PH01001996G0370, PH01002003G0080, PH01002035G0070, PH01002084G0140,
PH01002104G0150, PH01002113G0130, PH01002141G0170, PH01002155G0240, PH01002160G0240, PH01002163G0030, PH01002191G0260, PH01002192G0160, PH01002224G0190, PH01002229G0070, PH01002255G0310, PH01002295G0280, PH01002342G0040, PH01002361G0300, PH01002416G0020, PH01002423G0120, PH01002513G0060, PH01002526G0340, PH01002550G0120, PH01002570G0170, PH01002585G0310, PH01002597G0100, PH01002597G0220, PH01002606G0150, PH01002611G0200,
PH01002612G0190, PH01002632G0250, PH01002681G0220, PH01002734G0090, PH01002773G0050, PH01002816G0060, PH01002823G0320, PH01002824G0050, PH01002829G0130, PH01002864G0110, PH01002908G0200, PH01002917G0120, PH01002919G0020, PH01002967G0190, PH01003030G0120, PH01003062G0160, PH01003118G0100, PH01003120G0020, PH01003147G0090, PH01003189G0030, PH01003195G0150, PH01003243G0210, PH01003268G0110, PH01003290G0010, PH01003347G0090,
PH01003361G0120, PH01003377G0140, PH01003462G0030, PH01003585G0190, PH01003599G0120, PH01003606G0050, PH01003662G0240, PH01003715G0160, PH01003830G0170, PH01003937G0060, PH01003941G0010, PH01004004G0060, PH01004020G0070, PH01004055G0210, PH01004171G0020, PH01004224G0030, PH01004287G0060, PH01004305G0060, PH01004323G0090, PH01004434G0140, PH01004621G0050, PH01004739G0030, PH01004757G0100, PH01004825G0030, PH01004868G0110,
PH01004944G0070, PH01004969G0010, PH01004985G0040, PH01005082G0020, PH01005310G0020, PH01005428G0030, PH01005435G0020, PH01005486G0040, PH01005739G0080, PH01005959G0040, PH01006123G0020, PH01006209G0030, PH01006362G0040, PH01006466G0050, PH01007786G0030
